Purine and Pyrimidine Biosynthesis in Erythrobacter luteus KA37
Subsystem of EMBL GEMs Erythrobacter luteus KA37, a genome-scale metabolic model of Erythrobacter luteus KA37. It holds 24 reactions and 21 genes.
The model file names no subsystems; reactions are grouped by the subsystem or pathway that their identifiers have in BiGG, VMH, KEGG or MetaCyc, so a group may be only a fragment of its pathway.

1. Adenylosuccinate synthase (ADSS), EC 6.3.4.4
   L-Aspartate + GTP + IMP → N6-(1,2-Dicarboxyethyl)-AMP + GDP + 2 H+ + Phosphate  (cytosol)
   Genes: WP_047002410.1

2. Adenylsuccinate lyase (ADSL1r), EC 4.3.2.2
   N6-(1,2-Dicarboxyethyl)-AMP ⇌ AMP + Fumarate  (cytosol)
   Genes: WP_047003183.1

3. Adenylosuccinate lyase (ADSL2r), EC 4.3.2.2
   (S)-2-[5-Amino-1-(5-phospho-D-ribosyl)imidazole-4-carboxamido]succinate ⇌ 5-Amino-1-(5-Phospho-D-ribosyl)imidazole-4-carboxamide + Fumarate  (cytosol)
   Genes: WP_047003183.1

4. Phosphoribosylaminoimidazolecarboxamide formyltransferase (AICART), EC 2.1.2.3
   10-Formyltetrahydrofolate + 5-Amino-1-(5-Phospho-D-ribosyl)imidazole-4-carboxamide ⇌ 5-Formamido-1-(5-phospho-D-ribosyl)imidazole-4-carboxamide + 5,6,7,8-Tetrahydrofolate  (cytosol)
   Genes: WP_047003906.1

5. IMP cyclohydrolase (IMPC), EC 3.5.4.10
   H2O + IMP ⇌ 5-Formamido-1-(5-phospho-D-ribosyl)imidazole-4-carboxamide  (cytosol)
   Genes: WP_047003906.1

6. Phosphoribosylglycinamide formyltransferase (GARFT), EC 2.1.2.2
   10-Formyltetrahydrofolate + N1-(5-Phospho-D-ribosyl)glycinamide ⇌ N2-Formyl-N1-(5-phospho-D-ribosyl)glycinamide + H+ + 5,6,7,8-Tetrahydrofolate  (cytosol)
   Genes: WP_047002511.1

7. Phosphoribosylformylglycinamidine synthase (PRFGS), EC 6.3.5.3
   ATP + N2-Formyl-N1-(5-phospho-D-ribosyl)glycinamide + L-Glutamine + H2O → ADP + 2-(Formamido)-N1-(5-phospho-D-ribosyl)acetamidine + L-Glutamate + H+ + Phosphate  (cytosol)
   Genes: WP_047002596.1 or WP_047003023.1

8. Phosphoribosylaminoimidazole synthase (PRAIS), EC 6.3.3.1
   ATP + 2-(Formamido)-N1-(5-phospho-D-ribosyl)acetamidine → ADP + 5-amino-1-(5-phospho-D-ribosyl)imidazole + 2 H+ + Phosphate  (cytosol)
   Genes: WP_047002512.1

9. Phosphoribosylaminoimidazole carboxylase (AIRC2), EC 6.3.4.18
   5-amino-1-(5-phospho-D-ribosyl)imidazole + ATP + Bicarbonate → 5-phosphoribosyl-5-carboxyaminoimidazole + ADP + H+ + Phosphate  (cytosol)

10. Phosphoribosylaminoimidazole carboxylase (mutase rxn) (AIRC3), EC 5.4.99.18
   5-amino-1-(5-phospho-D-ribosyl)imidazole-4-carboxylate ⇌ 5-phosphoribosyl-5-carboxyaminoimidazole  (cytosol)
   Genes: WP_047004544.1

11. Aspartate carbamoyltransferase (ASPCT), EC 2.1.3.2
   L-Aspartate + Carbamoyl phosphate → N-Carbamoyl-L-aspartate + H+ + Phosphate  (cytosol)
   Genes: WP_047004919.1

12. Dihydroorotase (DHORTS), EC 3.5.2.3
   (S)-Dihydroorotate + H2O ⇌ N-Carbamoyl-L-aspartate + H+  (cytosol)
   Genes: WP_047002442.1 or WP_047004920.1

13. CTP synthase (glutamine) (CTPS2), EC 6.3.4.2
   ATP + L-Glutamine + H2O + UTP → ADP + CTP + L-Glutamate + 2 H+ + Phosphate  (cytosol)
   Genes: WP_047002875.1

14. Dihydoorotic acid dehydrogenase (quinone8) (DHORD2)
   (S)-Dihydroorotate + Ubiquinone-8 → Orotate + Ubiquinol-8  (cytosol)
   Genes: WP_047004526.1

15. Orotate phosphoribosyltransferase (ORPT), EC 2.4.2.10
   Orotidine 5'-phosphate + Diphosphate ⇌ Orotate + 5-Phospho-alpha-D-ribose 1-diphosphate  (cytosol)
   Genes: WP_047003401.1

16. Glutamine phosphoribosyldiphosphate amidotransferase (GLUPRT), EC 2.4.2.14
   L-Glutamine + H2O + 5-Phospho-alpha-D-ribose 1-diphosphate → L-Glutamate + Diphosphate + 5-Phospho-beta-D-ribosylamine  (cytosol)
   Genes: WP_047003097.1

17. Phosphoribosylglycinamide synthase (PRAGSr), EC 6.3.4.13
   ATP + Glycine + 5-Phospho-beta-D-ribosylamine ⇌ ADP + N1-(5-Phospho-D-ribosyl)glycinamide + H+ + Phosphate  (cytosol)
   Genes: WP_047002512.1 or WP_047003924.1

18. Dihydroorotic acid (menaquinone-8) (DHORD5)
   (S)-Dihydroorotate + Menaquinone 8 → Menaquinol 8 + Orotate  (cytosol)
   Genes: WP_047004526.1

19. IMP dehydrogenase (IMPD), EC 1.1.1.205
   H2O + IMP + NAD+ → H+ + NADH + Xanthosine 5'-phosphate  (cytosol)
   Genes: WP_047003114.1

20. GMP synthase (GMPS), EC 6.3.5.2
   ATP + Ammonium + Xanthosine 5'-phosphate → AMP + GMP + 2 H+ + Diphosphate  (cytosol)
   Genes: WP_047003822.1

21. Guanylate kinase  GMPdATP (GK2), EC 2.7.4.8
   DATP + GMP ⇌ DADP + GDP  (cytosol)
   Genes: WP_047004410.1

22. GMP synthase (GMPS2), EC 6.3.5.2
   ATP + L-Glutamine + H2O + Xanthosine 5'-phosphate → AMP + L-Glutamate + GMP + 2 H+ + Diphosphate  (cytosol)
   Genes: WP_047003822.1

23. Orotidine-5'-phosphate decarboxylase (OMPDC), EC 4.1.1.23
   H+ + Orotidine 5'-phosphate → CO2 + UMP  (cytosol)
   Genes: WP_047003184.1

24. Phosphoribosylaminoimidazolesuccinocarboxamide synthase (PRASCSi), EC 6.3.2.6
   5-amino-1-(5-phospho-D-ribosyl)imidazole-4-carboxylate + L-Aspartate + ATP → (S)-2-[5-Amino-1-(5-phospho-D-ribosyl)imidazole-4-carboxamido]succinate + ADP + H+ + Phosphate  (cytosol)
   Genes: WP_047002525.1